A KEGG organism pathway
Organism: Dyella caseinilytica (Prokaryotes > Bacteria > other Gammaproteobacteria > Dyella)
The steps and any description are KEGG's general ones. This genome's genes are matched to them by orthology.

Reaction sequence 1 (genes listed for only part of it):
(1) Dimethylallyl diphosphate + Isopentenyl diphosphate => Geranyl diphosphate. Dimethylallyl diphosphate + Isopentenyl diphosphate <=> Diphosphate + Geranyl diphosphate (R01658, EC 2.5.1.1). Catalysed by farnesyl diphosphate synthase: ISN74_14220.
(2) Geranyl diphosphate + Isopentenyl diphosphate => trans,trans-Farnesyl diphosphate. Geranyl diphosphate + Isopentenyl diphosphate <=> Diphosphate + trans,trans-Farnesyl diphosphate (R02003, EC 2.5.1.10). Catalysed by farnesyl diphosphate synthase: ISN74_14220.
(3) trans,trans-Farnesyl diphosphate + Isopentenyl diphosphate => Geranylgeranyl diphosphate. Reaction R02061. No gene is listed for this step.

Reaction sequence 2 (genes listed for only part of it):
(1) Acetyl-CoA <=> Acetoacetyl-CoA. 2 Acetyl-CoA <=> CoA + Acetoacetyl-CoA (R00238, EC 2.3.1.9). Catalysed by acetyl-CoA C-acetyltransferase: ISN74_00430, ISN74_05030.
(2) Acetoacetyl-CoA + Acetyl-CoA => (S)-3-Hydroxy-3-methylglutaryl-CoA. (S)-3-Hydroxy-3-methylglutaryl-CoA + CoA <=> Acetyl-CoA + H2O + Acetoacetyl-CoA (R01978, EC 2.3.3.10). Catalysed by hydroxymethylglutaryl-CoA synthase: ISN74_01665.
(3) (S)-3-Hydroxy-3-methylglutaryl-CoA => (R)-Mevalonate. Reaction R02082. No gene is listed for this step.
(4) (R)-Mevalonate => (R)-5-Phosphomevalonate. Reaction R02245. No gene is listed for this step.
(5) (R)-5-Phosphomevalonate => (R)-5-Diphosphomevalonate. ATP + (R)-5-Phosphomevalonate <=> ADP + (R)-5-Diphosphomevalonate (R03245, EC 2.7.4.2). Catalysed by phosphomevalonate kinase: ISN74_17595.
(6) (R)-5-Diphosphomevalonate => Isopentenyl diphosphate. ATP + (R)-5-Diphosphomevalonate <=> ADP + Orthophosphate + Isopentenyl diphosphate + CO2 (R01121, EC 4.1.1.33). Catalysed by diphosphomevalonate decarboxylase: mvaD (ISN74_17600).
(7) Isopentenyl diphosphate <=> Dimethylallyl diphosphate (R01123, EC 5.3.3.2). Catalysed by isopentenyl-diphosphate Delta-isomerase: idi (ISN74_17585).

Reaction sequence 3 (genes listed for only part of it):
(1) D-Glyceraldehyde 3-phosphate + Pyruvate <=> 1-Deoxy-D-xylulose 5-phosphate. Pyruvate + D-Glyceraldehyde 3-phosphate <=> 1-Deoxy-D-xylulose 5-phosphate + CO2 (R05636, EC 2.2.1.7). Catalysed by 1-deoxy-D-xylulose-5-phosphate synthase: dxs (ISN74_03500).
(2) 1-Deoxy-D-xylulose 5-phosphate => 2-C-Methyl-D-erythritol 4-phosphate. 2-C-Methyl-D-erythritol 4-phosphate + NADP+ <=> 1-Deoxy-D-xylulose 5-phosphate + NADPH + H+ (R05688, EC 1.1.1.267). Catalysed by 1-deoxy-D-xylulose-5-phosphate reductoisomerase: ISN74_14130.
(3) 2-C-Methyl-D-erythritol 4-phosphate => 4-(Cytidine 5'-diphospho)-2-C-methyl-D-erythritol. Reaction R05633. No gene is listed for this step.
(4) 4-(Cytidine 5'-diphospho)-2-C-methyl-D-erythritol => 2-Phospho-4-(cytidine 5'-diphospho)-2-C-methyl-D-erythritol. 4-(Cytidine 5'-diphospho)-2-C-methyl-D-erythritol + ATP <=> 2-Phospho-4-(cytidine 5'-diphospho)-2-C-methyl-D-erythritol + ADP (R05634, EC 2.7.1.148). Catalysed by 4-diphosphocytidyl-2-C-methyl-D-erythritol kinase: ispE (ISN74_14565).
(5) 2-Phospho-4-(cytidine 5'-diphospho)-2-C-methyl-D-erythritol => 2-C-Methyl-D-erythritol 2,4-cyclodiphosphate. Reaction R05637. No gene is listed for this step.
(6) 2-C-Methyl-D-erythritol 2,4-cyclodiphosphate => 1-Hydroxy-2-methyl-2-butenyl 4-diphosphate. Reaction R08689 or R10859. No gene is listed for this step.
(7) 1-Hydroxy-2-methyl-2-butenyl 4-diphosphate => Isopentenyl diphosphate. Reaction R05884. No gene is listed for this step.
(8) Isopentenyl diphosphate <=> Dimethylallyl diphosphate. Reaction R01123 (idi), as in step 7 of reaction sequence 2.

Further reactions:
- (S)-3-Hydroxy-3-methylglutaryl-CoA <=> (R)-Mevalonate. (R)-Mevalonate + CoA + 2 NAD+ <=> (S)-3-Hydroxy-3-methylglutaryl-CoA + 2 NADH + 2 H+ (R02081, EC 1.1.1.88). Catalysed by hydroxymethylglutaryl-CoA reductase: ISN74_17590.
- trans,trans-Farnesyl diphosphate => di-trans,poly-cis-Undecaprenyl diphosphate. trans,trans-Farnesyl diphosphate + 8 Isopentenyl diphosphate <=> di-trans,poly-cis-Undecaprenyl diphosphate + 8 Diphosphate (R06447, EC 2.5.1.31). Catalysed by undecaprenyl diphosphate synthase: uppS (ISN74_14120).
- trans,trans-Farnesyl diphosphate => all-trans-Octaprenyl diphosphate. trans,trans-Farnesyl diphosphate + 5 Isopentenyl diphosphate <=> all-trans-Octaprenyl diphosphate + 5 Diphosphate (R09248, EC 2.5.1.90). Catalysed by octaprenyl-diphosphate synthase: ISN74_02520.

The pathway described above: Terpenoid backbone biosynthesis - Dyella caseinilytica
KEGG pathway dcs00900
Class: Metabolism > Metabolism of terpenoids and polyketides

Terpenoids, also known as isoprenoids, are a large class of natural products consisting of isoprene (C5) units. There are two biosynthetic pathways, the mevalonate pathway and the non-mevalonate pathway or the MEP/DOXP pathway, for the terpenoid building blocks: isopentenyl diphosphate (IPP) and dimethylallyl diphosphate (DMAPP). The action of prenyltransferases then generates higher-order building blocks: geranyl diphosphate (GPP), farsenyl diphosphate (FPP), and geranylgeranyl diphosphate (GGPP), which are the precursors of monoterpenoids (C10), sesquiterpenoids (C15), and diterpenoids (C20), respectively. Condensation of these building blocks gives rise to the precursors of sterols (C30) and carotenoids (C40). The MEP/DOXP pathway is absent in higher animals and fungi, but in green plants the MEP/DOXP and mevalonate pathways co-exist in separate cellular compartments. The MEP/DOXP pathway, operating in the plastids, is responsible for the formation of essential oil monoterpenes and linalyl acetate, some sesquiterpenes, diterpenes, and carotenoids and phytol. The mevalonate pathway, operating in the cytosol, gives rise to triterpenes, sterols, and most sesquiterpenes.

Modules complete in this genome:
- C10-C20 isoprenoid biosynthesis, bacteria (M00364)
